AGORA2 Neisseria subflava NJ9703: Beta-alanine metabolism
Organism: Neisseria subflava NJ9703
4 reactions and 4 genes.
Reactions are grouped by the subsystem they have in other AGORA2 strains.

1. Aminobutyraldehyde Dehydrogenase, EC 1.2.1.-, 1.2.1.19, 1.2.1.3
   4-Aminobutanal + H2O + NAD+ → 4-Aminobutanoate + 2 H+ + NADH  (cytoplasm)
   Genes: g.2187.peg.1097 or g.2187.peg.1836 or g.2187.peg.297

2. 4-Aminobutyraldehyde:nad[c]+ oxidoreductase, EC 1.2.1.3
   4-Aminobutanal + H2O + NADP+ ⇌ 4-Aminobutanoate + 2 H+ + NADPH  (cytoplasm)
   Genes: g.2187.peg.1097

3. Aspartate 1-Decarboxylase, EC 4.1.1.11, 4.1.1.15
   L-aspartate + H+ → beta-alanine + CO2  (cytoplasm)
   Genes: 546268.4.1021.peg

4. Beta-Aminopropion Aldehyde:NAD+ Oxidoreductase
   beta-Aminopropion aldehyde + H2O + NAD+ → beta-alanine + 2 H+ + NADH  (cytoplasm)
   Genes: g.2187.peg.1097 or g.2187.peg.297